Glycolysis / Gluconeogenesis - Pseudomonas marincola
KEGG pathway pmao00010
Organism: Pseudomonas marincola (Prokaryotes > Bacteria > other Gammaproteobacteria > Pseudomonas)
Derived from the reference map by orthology, which does not show that the pathway is active here.
Only part of this genome's gene assignments is listed here.
Class: Metabolism > Carbohydrate metabolism

Gluconeogenesis, oxaloacetate => fructose-6P (module M00003, complete in this genome)
Step 1: Oxaloacetate => Phosphoenolpyruvate. ATP + Oxaloacetate <=> ADP + Phosphoenolpyruvate + CO2 (R00341, EC 4.1.1.49). Catalysed by phosphoenolpyruvate carboxykinase (ATP): pck (PMYSY11_0311).
Step 2: Phosphoenolpyruvate <=> 2-Phospho-D-glycerate. 2-Phospho-D-glycerate <=> Phosphoenolpyruvate + H2O (R00658, EC 4.2.1.11). Catalysed by enolase 1/2/3: eno (PMYSY11_3250).
Step 3: 2-Phospho-D-glycerate <=> 3-Phospho-D-glycerate (R01518, EC 5.4.2.12). Catalysed by 2,3-bisphosphoglycerate-independent phosphoglycerate mutase: gpmM (PMYSY11_0416).
Step 4: 3-Phospho-D-glycerate <=> 3-Phospho-D-glyceroyl phosphate. ATP + 3-Phospho-D-glycerate <=> ADP + 3-Phospho-D-glyceroyl phosphate (R01512, EC 2.7.2.3). Catalysed by phosphoglycerate kinase: pgk (PMYSY11_0490).
Step 5: 3-Phospho-D-glyceroyl phosphate <=> D-Glyceraldehyde 3-phosphate. D-Glyceraldehyde 3-phosphate + Orthophosphate + NAD+ <=> 3-Phospho-D-glyceroyl phosphate + NADH + H+ (R01061, EC 1.2.1.12). Catalysed by glyceraldehyde 3-phosphate dehydrogenase (phosphorylating): gap (PMYSY11_1914), gap (PMYSY11_2786).
Step 6: D-Glyceraldehyde 3-phosphate <=> Glycerone phosphate (R01015, EC 5.3.1.1). Catalysed by triosephosphate isomerase (TIM): tpiA (PMYSY11_3674).
Step 7: Glycerone phosphate + D-Glyceraldehyde 3-phosphate <=> D-Fructose 1,6-bisphosphate. D-Fructose 1,6-bisphosphate <=> Glycerone phosphate + D-Glyceraldehyde 3-phosphate (R01068, EC 4.1.2.13). Catalysed by fructose-bisphosphate aldolase, class II: fba (PMYSY11_0493).
Step 8: D-Fructose 1,6-bisphosphate => D-Fructose 6-phosphate. D-Fructose 1,6-bisphosphate + H2O <=> D-Fructose 6-phosphate + Orthophosphate (R00762, EC 3.1.3.11). Catalysed by fructose-1,6-bisphosphatase I: fbp (PMYSY11_4164).

Pyruvate oxidation, pyruvate => acetyl-CoA (module M00307, complete in this genome)
Step 1: Pyruvate + Thiamin diphosphate => 2-(alpha-Hydroxyethyl)thiamine diphosphate. Pyruvate + Thiamin diphosphate <=> 2-(alpha-Hydroxyethyl)thiamine diphosphate + CO2 (R00014, EC 1.2.4.1). Catalysed by pyruvate dehydrogenase E1 component: aceE (PMYSY11_4077).
Step 2: 2-(alpha-Hydroxyethyl)thiamine diphosphate + Enzyme N6-(lipoyl)lysine <=> [Dihydrolipoyllysine-residue acetyltransferase] S-acetyldihydrolipoyllysine + Thiamin diphosphate (R03270, EC 1.2.4.1). Catalysed by pyruvate dehydrogenase E1 component: aceE.
Step 3: [Dihydrolipoyllysine-residue acetyltransferase] S-acetyldihydrolipoyllysine <=> Acetyl-CoA + Enzyme N6-(dihydrolipoyl)lysine. Acetyl-CoA + Enzyme N6-(dihydrolipoyl)lysine <=> CoA + [Dihydrolipoyllysine-residue acetyltransferase] S-acetyldihydrolipoyllysine (R02569, EC 2.3.1.12). Catalysed by pyruvate dehydrogenase E2 component (dihydrolipoyllysine-residue acetyltransferase): aceF (PMYSY11_4078).
- Alternative to steps 1-3: Pyruvate => Acetyl-CoA. Pyruvate + CoA + NAD+ <=> Acetyl-CoA + CO2 + NADH + H+ (R00209, EC 1.2.1.104). Catalysed by pyruvate dehydrogenase E1 component: aceE; dihydrolipoyl dehydrogenase: lpd (PMYSY11_1681), lpd (PMYSY11_2463); pyruvate dehydrogenase E2 component (dihydrolipoyllysine-residue acetyltransferase): aceF.
Step 4: Enzyme N6-(dihydrolipoyl)lysine <=> Enzyme N6-(lipoyl)lysine. Enzyme N6-(dihydrolipoyl)lysine + NAD+ <=> Enzyme N6-(lipoyl)lysine + NADH + H+ (R07618, EC 1.8.1.4). Catalysed by dihydrolipoyl dehydrogenase: lpd.

Glycolysis (Embden-Meyerhof pathway), glucose => pyruvate (module M00001, partly present)
Step 1: alpha-D-Glucose => alpha-D-Glucose 6-phosphate. ATP + alpha-D-Glucose <=> ADP + alpha-D-Glucose 6-phosphate (R01786, EC 2.7.1.2). Catalysed by glucokinase: glk (PMYSY11_1916).
Step 2: alpha-D-Glucose 6-phosphate <=> D-Fructose 6-phosphate (R13199, EC 5.3.1.9). Catalysed by glucose-6-phosphate isomerase: pgi (PMYSY11_3650).
Step 3: D-Fructose 6-phosphate => D-Fructose 1,6-bisphosphate. Reaction R00756 or R05805.
Step 4: D-Fructose 1,6-bisphosphate <=> Glycerone phosphate + D-Glyceraldehyde 3-phosphate. Reaction R01068 (fba), as in step 7 of module M00003.
Step 5: Glycerone phosphate <=> D-Glyceraldehyde 3-phosphate. Reaction R01015 (tpiA), as in step 6 of module M00003.
Step 6: D-Glyceraldehyde 3-phosphate <=> 3-Phospho-D-glyceroyl phosphate. Reaction R01061 (gap), as in step 5 of module M00003.
Step 7: 3-Phospho-D-glyceroyl phosphate <=> 3-Phospho-D-glycerate. Reaction R01512 (pgk), as in step 4 of module M00003.
Step 8: 3-Phospho-D-glycerate <=> 2-Phospho-D-glycerate. Reaction R01518 (gpmM), as in step 3 of module M00003.
Step 9: 2-Phospho-D-glycerate <=> Phosphoenolpyruvate. Reaction R00658 (eno), as in step 2 of module M00003.
Step 10: Phosphoenolpyruvate => Pyruvate. ATP + Pyruvate <=> ADP + Phosphoenolpyruvate (R00200, EC 2.7.1.40). Catalysed by pyruvate kinase: pykA (PMYSY11_1200), pyk (PMYSY11_1954).

Further reactions
- alpha-D-Glucose <=> beta-D-Glucose (R01602, EC 5.1.3.3). Catalysed by aldose 1-epimerase: PMYSY11_1243.
- beta-D-Glucose => beta-D-Glucose 6-phosphate. ATP + beta-D-Glucose <=> ADP + beta-D-Glucose 6-phosphate (R01600, EC 2.7.1.2). Catalysed by glucokinase: glk.
- alpha-D-Glucose 6-phosphate <=> beta-D-Glucose 6-phosphate (R02739, EC 5.1.3.15, 5.3.1.9). Catalysed by glucose-6-phosphate 1-epimerase: PMYSY11_4402; glucose-6-phosphate isomerase: pgi.
- alpha-D-Glucose 6-phosphate <=> beta-D-Fructose 6-phosphate (R02740, EC 5.3.1.9). Catalysed by glucose-6-phosphate isomerase: pgi.
- Pyruvate <=> Phosphoenolpyruvate. ATP + Pyruvate + H2O <=> AMP + Phosphoenolpyruvate + Orthophosphate (R00199, EC 2.7.9.2). Catalysed by pyruvate, water dikinase: ppsA (PMYSY11_2556).
- Acetate => Acetyl-CoA. ATP + Acetate + CoA <=> AMP + Diphosphate + Acetyl-CoA (R00235, EC 6.2.1.1). Catalysed by acetyl-CoA synthetase: acs (PMYSY11_1945), PMYSY11_2256, acs (PMYSY11_3651).
- Acetaldehyde <=> Acetate. Acetaldehyde + NAD+ + H2O <=> Acetate + NADH + H+ (R00710, EC 1.2.1.3). Catalysed by aldehyde dehydrogenase (NAD+): PMYSY11_2128.
- Acetaldehyde <=> Acetate. Acetaldehyde + NADP+ + H2O <=> Acetate + NADPH + H+ (R00711, EC 1.2.1.-). Catalysed by aldehyde dehydrogenase: aldB (PMYSY11_0180), aldB (PMYSY11_3557).
- Ethanol <=> Acetaldehyde. Ethanol + NADP+ <=> Acetaldehyde + NADPH + H+ (R00746, EC 1.1.1.2). Catalysed by alcohol/geraniol dehydrogenase (NADP+): ahr (PMYSY11_3504).
- Ethanol <=> Acetaldehyde. Ethanol + NAD+ <=> Acetaldehyde + NADH + H+ (R00754, EC 1.1.1.1). Catalysed by S-(hydroxymethyl)glutathione dehydrogenase / alcohol dehydrogenase: frmA (PMYSY11_3246); alcohol dehydrogenase, propanol-preferring: adh (PMYSY11_4409).
- D-Glucose 1-phosphate <=> alpha-D-Glucose 6-phosphate (R00959, EC 5.4.2.2). Catalysed by phosphomannomutase / phosphoglucomutase: PMYSY11_4285.
- Ethanol => Acetaldehyde. Ethanol + Ubiquinone <=> Acetaldehyde + Ubiquinol (R09479, EC 1.1.5.5). Catalysed by alcohol dehydrogenase (quinone), cytochrome c subunit: adhB (PMYSY11_0632).

Modules complete in this genome
- Glycolysis, core module involving three-carbon compounds (M00002)
- Gluconeogenesis, oxaloacetate => fructose-6P (M00003)
- Pyruvate oxidation, pyruvate => acetyl-CoA (M00307)
